Phosphatidylethanolamine biosynthesis in Campylobacter avium LMG 24591

Class: Phospholipid metabolism. Proteins placed by automatic annotation (unreviewed entries).

Other members. Genes: psd (CAV_0497, A0A222MVX4)
